7,8-dihydroneopterin triphosphate biosynthesis in Mycolicibacterium phlei DSM 43239 = CCUG 21000

Class: Cofactor biosynthesis. Proteins placed by automatic annotation (unreviewed entries).

Sub-pathway: 7,8-dihydroneopterin triphosphate from GTP
Step 1 of 1: GTP cyclohydrolase I (EC 3.5.4.16). Genes: folE (MPHL21000_06250, A0A5N5V9Y6), folE (MPHL21000_04075, A0A5N5VAM3)
  GTP + H2O = 7,8-dihydroneopterin 3'-triphosphate + formate + H(+) [RHEA:17473]
